Coenzyme A biosynthesis in Natrinema hispanicum

Class: Cofactor biosynthesis. Proteins placed by automatic annotation (unreviewed entries).

Sub-pathway: CoA from (R)-pantothenate
Step 3 of 5: phosphopantothenoylcysteine decarboxylase (EC 4.1.1.36); phosphopantothenate--cysteine ligase (CTP) (EC 6.3.2.5). Genes: coaBC (SAMN04488694_11544, A0A1G6S8M6)
  N-[(R)-4-phosphopantothenoyl]-L-cysteine + H(+) = (R)-4'-phosphopantetheine + CO2 [RHEA:16793]
  (R)-4'-phosphopantothenate + L-cysteine + CTP = N-[(R)-4-phosphopantothenoyl]-L-cysteine + CMP + diphosphate + H(+) [RHEA:19397]
Step 4 of 5: pantetheine-phosphate adenylyltransferase (EC 2.7.7.3). Genes: coaD (SAMN04488694_107158, A0A1I0EWZ1)
  (R)-4'-phosphopantetheine + ATP + H(+) = 3'-dephospho-CoA + diphosphate [RHEA:19801]

Not placed at a step:
Member: 3-methyl-2-oxobutanoate hydroxymethyltransferase (EC 2.1.2.11). Genes: panB (SAMN04488694_104210, A0A1G6LTY2)
  (6R)-5,10-methylene-5,6,7,8-tetrahydrofolate + 3-methyl-2-oxobutanoate + H2O = 2-dehydropantoate + (6S)-5,6,7,8-tetrahydrofolate [RHEA:11824]
Member: aspartate 1-decarboxylase (EC 4.1.1.11). Genes: mfnA (SAMN04488694_1164, A0A1G6SS00)
  L-aspartate + H(+) = beta-alanine + CO2 [RHEA:19497]
Member: 4-phosphopantoate--beta-alanine ligase (EC 6.3.2.36). Genes: SAMN04488694_10258 (A0A1G6IMY9)
  (R)-4-phosphopantoate + beta-alanine + ATP = (R)-4'-phosphopantothenate + AMP + diphosphate + H(+) [RHEA:27930]
Member: pantoate kinase (EC 2.7.1.169). Genes: SAMN04488694_10261 (A0A1H9ZNY4)
  (R)-pantoate + ATP = (R)-4-phosphopantoate + ADP + H(+) [RHEA:28246]
Member: GTP-dependent dephospho-CoA kinase (EC 2.7.1.237). Genes: SAMN04488694_102298 (A0A1I0AAK5)
  3'-dephospho-CoA + GTP = GDP + CoA + H(+) [RHEA:61156]
Member: 2-dehydropantoate 2-reductase (EC 1.1.1.169). Genes: SAMN04488694_11259 (A0A1I0H1G6)
  (R)-pantoate + NAD(+) = 2-dehydropantoate + NADH + H(+) [RHEA:61292]
  (R)-pantoate + NADP(+) = 2-dehydropantoate + NADPH + H(+) [RHEA:16233]
